Photosystem I in Actinokineospora UTMC 2448

Genome GCF_024760565.1 (Actinomycetota); 1 of 17 orthologous groups present.

- Ycf3, Photosystem I assembly protein Ycf3, contains TPR repeats (COG5713): Actkin_RS10935 (WP_258906960.1, 863 aa), Actkin_RS20090 (WP_258903797.1, 707 aa), Actkin_RS22175 (WP_258904127.1, 1020 aa)
Not found in this genome: PsaA (COG5701), PsaB (COG5702), PsaC (COG5703), PsaD (COG5704), PsaE (COG5705), PsaF (COG5706), PsaI (COG5707), PsaJ (COG5708), PsaK (COG5709), PsaL (COG5710), PsaM (COG5711), Ycf4 (COG5712), Ycf37 (COG5714), Ycf33 (COG5715), LHCA5 (COG5743), PsaX (COG5745)
